A KEGG organism pathway
Organism: Corynebacterium glaucum (Prokaryotes > Bacteria > Actinomycetota > Corynebacterium)
The steps and any description are KEGG's general ones. This genome's genes are matched to them by orthology.

Reaction sequence 1 (genes listed for only part of it):
1. Sulfur-carrier protein => Adenylyl-[sulfur-carrier protein]. Reaction R07459. No gene is listed for this step.
2. Adenylyl-[sulfur-carrier protein] => Thiocarboxy-[sulfur-carrier protein]. Reaction R07461. No gene is listed for this step.
3. New starting compound: Glycine => Iminoglycine. Glycine + Oxygen <=> Iminoglycine + Hydrogen peroxide (R07463, EC 1.4.3.19). Catalysed by glycine oxidase: hcnC (CGLAU_03095).
4. 1-Deoxy-D-xylulose 5-phosphate + Iminoglycine + Thiocarboxy-[sulfur-carrier protein] => 2-[(2R,5Z)-2-Carboxy-4-methylthiazol-5(2H)-ylidene]ethyl phosphate. 1-Deoxy-D-xylulose 5-phosphate + Iminoglycine + Thiocarboxy-[sulfur-carrier protein] <=> 2-[(2R,5Z)-2-Carboxy-4-methylthiazol-5(2H)-ylidene]ethyl phosphate + Sulfur-carrier protein + 2 H2O (R10247, EC 2.8.1.10). Catalysed by thiazole synthase: thiG (CGLAU_03085).
5. 2-[(2R,5Z)-2-Carboxy-4-methylthiazol-5(2H)-ylidene]ethyl phosphate => 2-(2-Carboxy-4-methylthiazol-5-yl)ethyl phosphate. Reaction R09977. No gene is listed for this step.
6. New starting compound: Aminoimidazole ribotide => 4-Amino-2-methyl-5-(phosphooxymethyl)pyrimidine. Aminoimidazole ribotide + S-Adenosyl-L-methionine <=> 4-Amino-2-methyl-5-(phosphooxymethyl)pyrimidine + 5'-Deoxyadenosine + L-Methionine + Formate + CO (R03472, EC 4.1.99.17). Catalysed by phosphomethylpyrimidine synthase: thiC (CGLAU_03175).
7. 4-Amino-2-methyl-5-(phosphooxymethyl)pyrimidine => 4-Amino-5-hydroxymethyl-2-methylpyrimidine diphosphate. ATP + 4-Amino-2-methyl-5-(phosphooxymethyl)pyrimidine <=> ADP + 4-Amino-5-hydroxymethyl-2-methylpyrimidine diphosphate (R04509, EC 2.7.4.7). Catalysed by hydroxymethylpyrimidine/phosphomethylpyrimidine kinase: thiD (CGLAU_01980).
8. 4-Amino-5-hydroxymethyl-2-methylpyrimidine diphosphate + 2-(2-Carboxy-4-methylthiazol-5-yl)ethyl phosphate => Thiamin monophosphate. 4-Amino-5-hydroxymethyl-2-methylpyrimidine diphosphate + 2-(2-Carboxy-4-methylthiazol-5-yl)ethyl phosphate <=> Thiamin monophosphate + Diphosphate + CO2 (R10712, EC 2.5.1.3). Catalysed by thiamine-phosphate pyrophosphorylase: thiE (CGLAU_03125).
9. Thiamin monophosphate => Thiamin diphosphate. ATP + Thiamin monophosphate <=> ADP + Thiamin diphosphate (R00617, EC 2.7.4.16). Catalysed by thiamine-monophosphate kinase: thiL (CGLAU_05820).

Reaction sequence 2 (genes listed for only part of it):
1. 5-(2-Hydroxyethyl)-4-methylthiazole => 4-Methyl-5-(2-phosphooxyethyl)thiazole. Reaction R04448. No gene is listed for this step.
2. New starting compound: 4-Amino-5-hydroxymethyl-2-methylpyrimidine => 4-Amino-2-methyl-5-(phosphooxymethyl)pyrimidine. ATP + 4-Amino-5-hydroxymethyl-2-methylpyrimidine <=> ADP + 4-Amino-2-methyl-5-(phosphooxymethyl)pyrimidine (R03471, EC 2.7.1.49). Catalysed by hydroxymethylpyrimidine/phosphomethylpyrimidine kinase: thiD.
3. 4-Amino-2-methyl-5-(phosphooxymethyl)pyrimidine => 4-Amino-5-hydroxymethyl-2-methylpyrimidine diphosphate. Reaction R04509 (thiD), as in step 7 of reaction sequence 1.
4. 4-Amino-5-hydroxymethyl-2-methylpyrimidine diphosphate + 4-Methyl-5-(2-phosphooxyethyl)thiazole => Thiamin monophosphate. 4-Amino-5-hydroxymethyl-2-methylpyrimidine diphosphate + 4-Methyl-5-(2-phosphooxyethyl)thiazole <=> Diphosphate + Thiamin monophosphate (R03223, EC 2.5.1.3). Catalysed by thiamine-phosphate pyrophosphorylase: thiE.

Further reactions:
- Thiamin monophosphate => Thiamine. Thiamin monophosphate + H2O <=> Thiamine + Orthophosphate (R02135, EC 3.1.3.100). Catalysed by ribosome biogenesis GTPase / thiamine phosphate phosphatase: rsgA (CGLAU_02900).
- Thiamin diphosphate => Thiamin monophosphate. Thiamin diphosphate + H2O <=> Thiamin monophosphate + Orthophosphate (R00615, EC 3.6.1.-). Catalysed by ribosome biogenesis GTPase / thiamine phosphate phosphatase: rsgA.
- Thiamin diphosphate => Thiamin triphosphate. Thiamin diphosphate + ADP <=> Thiamin triphosphate + AMP (R11319, EC 2.7.4.3). Catalysed by adenylate kinase: adk (CGLAU_02095).
- D-Glyceraldehyde 3-phosphate + Pyruvate => 1-Deoxy-D-xylulose 5-phosphate. Pyruvate + D-Glyceraldehyde 3-phosphate <=> 1-Deoxy-D-xylulose 5-phosphate + CO2 (R05636, EC 2.2.1.7). Catalysed by 1-deoxy-D-xylulose-5-phosphate synthase: dxs (CGLAU_07170).
- [Enzyme]-cysteine + L-Cysteine => [Enzyme]-S-sulfanylcysteine. [Enzyme]-cysteine + L-Cysteine <=> [Enzyme]-S-sulfanylcysteine + L-Alanine (R07460, EC 2.8.1.7). Catalysed by cysteine desulfurase: iscS (CGLAU_05390).

This pathway is Thiamine metabolism - Corynebacterium glaucum.
KEGG pathway cgv00730
Class: Metabolism > Metabolism of cofactors and vitamins
